Organism: Gracilariopsis chorda. Proteins placed by automatic annotation (unreviewed entries).

Other members. Genes: BWQ96_02944 (A0A2V3IYX8)

Pathway: UMP biosynthesis via salvage pathway (pyrimidine metabolism) in Gracilariopsis chorda.
